One subsystem of Gut microbiome atlas model msp_1137, a genome-scale metabolic model of unclassified Blautia (metagenomic species pangenome msp_1137): 11 reactions.
The model file names no subsystems; reactions are grouped by the subsystem or pathway that their identifiers have in BiGG, VMH, KEGG or MetaCyc, so a group may be only a fragment of its pathway.

reaction | equation | compartment | EC | gene rule | PMID
ATP:NAD+ 2'-phosphotransferase | ATP + NAD => NADP + ADP | cytosol | 2.7.1.23 | - | -
ATP:nicotinamide-nucleotide adenylyltransferase | ATP + Nicotinamide ribonucleotide <=> NAD + PPi | cytosol | 2.7.7.1, 2.7.7.18 | - | -
L-aspartate oxidase | O2 + L-Aspartate => H2O2 + H+ + Iminoaspartate | cytosol | 1.4.3.16 | - | -
quinolinate synthase | Glycerone-phosphate + Iminoaspartate => 2 H2O + Phosphate + H+ + Quinolinate | cytosol | 2.5.1.72 | - | -
Nicotinate-nucleotide:pyrophosphate phosphoribosyltransferase | CO2 + PPi + Nicotinate ribonucleotide <=> 2 H+ + PRPP + Quinolinate | cytosol | 2.4.2.19 | - | -
Nicotinate D-ribonucleotide:pyrophosphate phosphoribosyltransferase | PPi + Nicotinate ribonucleotide <=> H+ + PRPP + Niacin | cytosol | 2.4.2.11 | - | -
Nicotinamide-D-ribonucleotide amidohydrolase | H2O + Nicotinamide ribonucleotide => NH3 + Nicotinate ribonucleotide | cytosol | 3.5.1.42 | - | -
ATP:nicotinamide-nucleotide adenylyltransferase | ATP + Nicotinate ribonucleotide <=> PPi + Deamido-NAD | cytosol | 2.7.7.1, 2.7.7.18 | - | -
Deamido-NAD+:L-glutamine amido-ligase (AMP-forming) | H2O + ATP + L-Glutamine + Deamido-NAD => NAD + PPi + AMP + L-Glutamate | cytosol | 6.3.5.1 | - | -
Nicotinate D-ribonucleotide phosphohydrolase | H2O + Nicotinate ribonucleotide => Phosphate + H+ + Nicotinate D-ribonucleoside | cytosol | 3.1.3.5 | - | -
Nicotinamide ribonucleotide phosphohydrolase | H2O + Nicotinamide ribonucleotide => Phosphate + H+ + N-Ribosylnicotinamide | cytosol | 3.1.3.5 | - | -

Subsystem: Nicotinate and nicotinamide metabolism